FMN biosynthesis in Thiobacillus denitrificans

Class: Cofactor biosynthesis. Proteins placed by automatic annotation (unreviewed entries).

Sub-pathway: FMN from riboflavin (ATP route)
Step 1 of 1: riboflavin kinase (EC 2.7.1.26); FAD synthase (EC 2.7.7.2). Genes: ABW22_09440 (A0A106BNZ0)
  riboflavin + ATP = FMN + ADP + H(+) [RHEA:14357]
  FMN + ATP + H(+) = FAD + diphosphate [RHEA:17237]
